Organism: Rattus norvegicus (translated from human by orthology)
Evidence: text mining, prediction, high-throughput screens or automatic expansion of pathway diagrams; not curated as such by hand

Text-mined or predicted regulation:
1. Transcription factors without a cited paper, each regulates transcription of [this gene product]: A6HJD2, A6JMJ5 [ENCODE-proximal]; Egr1, Gata2 [PAZAR, DoRothEA confidence D]
2. Phosphorylation at Thr190 by [this gene product] [Sparser; PMID 19387489]

Target: Ska3
Identifier: B2GUZ2
Protein name: SKA complex subunit 3